AGORA2 Haemophilus haemolyticus HK386: N-glycan degradation
Organism: Haemophilus haemolyticus HK386
3 reactions and 3 genes.
Reactions are grouped by the subsystem they have in other AGORA2 strains.

- CMP-N-acetyl-beta-neuraminate(2-) + alpha-N-acetylneuraminosyl-(2->3)-beta-D-galactosyl-(1->4)-beta-D-glucosylceramide(1-) <=> CMP + GD3 + H+ in the cytoplasm. CMP-N-acetylneuraminate:alpha-N-acetylneuraminyl-2,3-beta-D-galactoside alpha-2,8-N-acetylneuraminyltransferase, encoded by HMPREF1053_RS06055.
- alpha-N-Acetylneuraminyl-2,3-beta-D-galactosyl-R + CMP-N-acetyl-beta-neuraminate(2-) <=> alpha-N-Acetylneuraminyl-2,8-alpha-N-acetylneuraminyl-2,3-beta-D- galactosyl-R + CMP + H+ in the cytoplasm. CMP-N-acetylneuraminate:alpha-N-acetylneuraminyl-2,3-beta-D-galactoside alpha-2,8-N-acetylneuraminyltransferase, encoded by HMPREF1053_RS06055.
- D-Galactosyl-1,4-beta-D-glucosyl-R + UDP-D-galactose(2-) <=> D-Galactosyl-1,3-beta-D-galactosyl-1,4-beta-D-glucosyl-R + H+ + UDP in the cytoplasm. UDP-alpha-D-galactose:D-galactosyl-(1->4)-beta-D-glucosyl-R 3-beta-galactosyltransferase, encoded by WP_005644412.1 or HMPREF1053_RS07535.